Organism: Zea mays
Source: MapMan bin assignment (MapMan store resource 537)

Genes assigned to this bin (5):
LOC100193973, LOC100272622, LOC100383121, LOC103630662, Zm00001d008984

MapMan bin: Vesicle trafficking > multi-pathway trafficking regulation > vesicle tethering > RAB-GTPase activities > G-class RAB GTPase
Identifier: 22.5.2.1.7
Parent bin: Vesicle trafficking > multi-pathway trafficking regulation > vesicle tethering > RAB-GTPase activities
